# Solute transport > carrier-mediated transport > APC superfamily > APC family > gamma-aminobutyric acid transporter (GABP)

Organism: Saccharum spontaneum
Source: MapMan bin assignment (PLAZA 5.0)

Genes assigned to this bin (12):
- Sspon.03G0011720-1A
- Sspon.03G0011720-2B
- Sspon.03G0026780-1B
- Sspon.03G0026780-2C
- Sspon.03G0026780-3D
- Sspon.03G0026800-1B
- Sspon.03G0026850-3D
- Sspon.05G0011110-1A
- Sspon.05G0011110-2B
- Sspon.05G0011110-3C
- Sspon.07G0017200-1A
- Sspon.07G0017200-2B

Identifier: 24.2.3.5.3
Parent bin: Solute transport > carrier-mediated transport > APC superfamily > APC family
